A KEGG organism pathway
Organism: Jeotgalibaca porci (Prokaryotes > Bacteria > Bacilli > Jeotgalibaca)
Projected from a reference pathway through KEGG orthologs, so not all of it need apply to this organism.

Reactions
* Indole-3-acetaldehyde => Indole-3-acetate. Indole-3-acetaldehyde + NAD+ + H2O <=> Indole-3-acetate + NADH + H+ (R02678, EC 1.2.1.3). Catalysed by aldehyde dehydrogenase (NAD+): G7058_05455.
* (Indol-3-yl)acetamide => Indole-3-acetate. (Indol-3-yl)acetamide + H2O <=> Indole-3-acetate + Ammonia (R03096, EC 3.5.1.4). Catalysed by amidase: G7058_09155.
* 2-Oxoadipate => Glutaryl-CoA. 2-Oxoadipate + CoA + NAD+ <=> Glutaryl-CoA + CO2 + NADH + H+ (R01933, EC 1.2.1.-). Catalysed by dihydrolipoyl dehydrogenase: lpdA (G7058_02365).
* Glutaryl-CoA => Crotonoyl-CoA. Glutaryl-CoA + Electron-transferring flavoprotein <=> Crotonoyl-CoA + Reduced electron-transferring flavoprotein + CO2 (R02488, EC 1.3.8.6). Catalysed by glutaryl-CoA dehydrogenase: G7058_07155, G7058_07190.
* Acetoacetyl-CoA => Acetyl-CoA. 2 Acetyl-CoA <=> CoA + Acetoacetyl-CoA (R00238, EC 2.3.1.9). Catalysed by acetyl-CoA C-acetyltransferase: G7058_06425, G7058_07180, G7058_07650.
* 5-Hydroxyindoleacetaldehyde => 5-Hydroxyindoleacetate. 5-Hydroxyindoleacetaldehyde + NAD+ + H2O <=> 5-Hydroxyindoleacetate + H+ + NADH (R04903, EC 1.2.1.3). Catalysed by aldehyde dehydrogenase (NAD+): G7058_05455.

The pathway described above: Tryptophan metabolism - Jeotgalibaca porci
KEGG pathway jpo00380
Class: Metabolism > Amino acid metabolism
